MapMan bin: Vesicle trafficking > endocytic trafficking > Retromer-mediated protein recycling > Retromer complex > component VPS26
Species: Oryza alta
Database: MapMan bin assignment (PLAZA 5.0)
Identifier: 22.4.2.1.3
Parent bin: Vesicle trafficking > endocytic trafficking > Retromer-mediated protein recycling > Retromer complex

Genes assigned to this bin (4):
GWHGAZTO012792, GWHGAZTO015165, GWHGAZTO064819, GWHGAZTO067006
